Organism: Metarhizium brunneum. Proteins placed by automatic annotation (unreviewed entries).

Other members. Genes: UBA1 (G6M90_00g019260, A0A7D5UT39), PRP19 (G6M90_00g041130, A0A7D5UVH7), G6M90_00g058950 (A0A7D5UYY2), rad18 (G6M90_00g073190, A0A7D5V058), rkr1 (G6M90_00g070830, A0A7D5V087), sip3 (G6M90_00g088960, A0A7D5V0G8), apc5 (G6M90_00g089410, A0A7D5V1W9), RSP5_1 (G6M90_00g104470, A0A7D5V2S7), ubr1 (G6M90_00g098890, A0A7D5V3N2), dsc1 (G6M90_00g107860, A0A7D5V512), G6M90_00g034830 (A0A7D5YTE3), scon-3_0 (G6M90_00g013210, A0A7D5YYL6), BRE1 (G6M90_00g013980, A0A7D5Z0S4), ufd2 (G6M90_00g033400, A0A7D5Z282), rbx1 (G6M90_00g057990, A0A7D5Z5D8), G6M90_00g095340 (A0A7D5ZCX5)

Pathway: protein ubiquitination (protein modification) in Metarhizium brunneum.
